Oxidoreductases: acting on the CH-NH group of donors (EC 1.5) in the metabolic network rhea_NITMS of Nitrosopumilus maritimus (strain SCM1)

- methylenetetrahydrofolate dehydrogenase (NADP(+)): (6R)-5,10-methylene-5,6,7,8-tetrahydrofolate + NADP(+) <=> (6R)-5,10-methenyltetrahydrofolate + NADPH [generic compartment 1]. Genes: NMAR_RS05985. EC 1.5.1.5
